9305 (GEMsforTrophicLevels): Glycerophospholipid metabolism
Organism: Sarcophilus harrisii
100 reactions and 107 genes.

- ATP + glycerol → ADP + H+ + sn-glycerol-3-phosphate in the mitochondria. HMR_0448 (EC 2.7.1.30), encoded by GK or GK5 or LOC100929016. PMID 6316940.
- sn-glycerol-3-phosphate + acyl-CoA pool → CoA + 1-acylglycerol-3P pool in the mitochondria. HMR_0579 (EC 2.3.1.15), encoded by GPAT3 or GPAT2 or GPAT4 or GPAM. PMID 12573444, 17170135, 17389595.
- 1-acylglycerol-3P pool + acyl-CoA pool → CoA + phosphatidate-CL pool in the mitochondria. HMR_0580 (EC 2.3.1.51), encoded by AGPAT2 or AGPAT4 or AGPAT3 or AGPAT1 or MBOAT2 or MBOAT1 or AGPAT5 or LCLAT1 or ABHD5. PMID 16620771.
- CTP + H+ + phosphatidate-CL pool → CDP-diacylglycerol-CL pool + PPi in the mitochondria. HMR_0581 (EC 2.7.7.41), encoded by CDS2 or CDS1. PMID 1330695, 9115637.
- CDP-diacylglycerol-CL pool + sn-glycerol-3-phosphate → CMP + H+ + PGP-CL pool in the mitochondria. CDP-Diacylglycerol-Glycerol-3-Phosphate 3-Phosphatidyltransferase (EC 2.7.8.5), encoded by PGS1. PMID 10799718, 12531542, 566612.
- H2O + PGP-CL pool → PG-CL pool + Pi in the mitochondria. HMR_0584 (EC 3.1.3.27), no gene assigned. PMID 10799718, 12531542, 566612.
- CDP-diacylglycerol-CL pool + PG-CL pool → CL pool + CMP + H+ in the mitochondria. CDP-Diacylglycerol:Phosphatidylglycerol 3-Phosphatidyltransferase (EC 2.7.8.-), encoded by CRLS1. PMID 10799718, 12531542, 1550861, 566612, 7833797.
- DHAP + H+ + NADH → NAD+ + sn-glycerol-3-phosphate in the peroxisome. HMR_0481 (EC 1.1.1.8), encoded by GPD1L. PMID 17045662, 7772607.
- CDP-glycerol + H2O ⇌ CMP + 2 H+ + sn-glycerol-3-phosphate in the cytosol. HMR_0484, encoded by ADPRM.
- sn-glycerol-3-phosphate [cytosol] + ubiquinone [mitochondria] → DHAP [cytosol] + ubiquinol [mitochondria]. HMR_0483 (EC 1.1.5.3), encoded by GPD2. PMID 11955283, 2115809, 2923620, 3338458, 340460, 8401296, 8549872, 8579375, 9171333, 9244403, 9559543.
- DHAP + H+ + NADH → NAD+ + sn-glycerol-3-phosphate in the cytosol. HMR_0479 (EC 1.1.1.8), encoded by GPD1L. PMID 17045662, 7772607.
- FAD + sn-glycerol-3-phosphate → DHAP + FADH2 in the cytosol. HMR_0482 (EC 1.1.5.3), encoded by GPD2.
- DHAP + H2O → Pi + glycerone in the cytosol. Alkaline Phosphatase (EC 3.1.3.1), encoded by ALPL or LOC116423490. PMID 3042787.
- sn-glycerol-3-phosphate + CDP-diacylglycerol-CL pool → CMP + H+ + PGP-CL pool in the cytosol. Phosphatidyl-CMP: Glycerophosphate Phosphatidyltransferase (EC 2.7.8.11), encoded by PGS1. PMID 10799718.
- H2O + PGP-CL pool → Pi + PG-CL pool in the cytosol. Phosphatidylglycerol Phosphate Phosphatase (Homo Sapiens) (EC 3.1.3.27), encoded by LOC100934707 or PTPMT1. PMID 10799718.
- PG-CL pool + CDP-diacylglycerol-CL pool → CL pool + CMP + H+ in the cytosol. Cardiolipin Synthase (Homo Sapiens) (EC 2.3.1.21), encoded by CRLS1. PMID 10799718.
- 1-acylglycerol-3P pool + acyl-CoA pool → CoA + phosphatidate-LD-PC pool in the cytosol. HMR_0589 (EC 2.3.1.51), encoded by AGPAT2 or AGPAT4 or AGPAT3 or AGPAT1 or MBOAT2 or MBOAT1 or AGPAT5 or LCLAT1 or ABHD5. PMID 16620771.
- H2O + phosphatidate-LD-PC pool → 1,2-diacylglycerol-LD-PC pool + Pi in the cytosol. Phosphatidate Phosphatase (EC 3.1.3.4), encoded by PLPP2 or PLPPR3 or LPIN1 or PLPP1 or PLPPR2 or LPIN2 or PLPPR4 or LPIN3 or PLPP4 or PLPP3. PMID 8403799, 9370313.
- 1,2-diacylglycerol-LD-PC pool + CDP-choline → CMP + H+ + PC-LD pool in the cytosol. Diacylglycerol Cholinephosphotransferase (EC 2.7.8.2), encoded by CHPT1 or CEPT1. PMID 3029085, 6295501.
- PC-LD pool + serine → choline + PS-LD pool in the cytosol. HMR_0623 (EC 2.7.8.29), encoded by PTDSS1. PMID 10718344, 10600531.
- ATP + choline → ADP + H+ + phosphocholine in the cytosol. HMR_0636 (EC 2.7.1.32), encoded by CHKA. PMID 11964179, 1618328, 199433, 9370318.
- CTP + H+ + phosphocholine → CDP-choline + PPi in the cytosol. HMR_0638 (EC 2.7.7.15), encoded by PCYT1A or PCYT1B. PMID 10480912, 2557076, 8385107, 9593753.
- 1,2-diacylglycerol-bile-PC pool + CDP-choline → bile-PC pool + CMP + H+ in the cytosol. HMR_0468 (EC 2.7.8.2), encoded by CHPT1 or CEPT1. PMID 3029085, 6295501.
- H2O + phosphocholine → choline + Pi in the cytosol. HMR_8424 (EC 3.1.3.75), encoded by PHOSPHO1.
- acetyl-CoA + choline → acetylcholine + CoA in the cytosol. HMR_0640 (EC 2.3.1.6), encoded by CHAT.
- acetylcholine + H2O → acetate + choline + H+ in the cytosol. Acetylcholinesterase (EC 3.1.1.7, 3.1.1.8), encoded by ACHE or BCHE.
- H2O + PS-LD pool → H+ + phosphatidate-LD-PS pool + serine in the cytosol. HMR_0660 (EC 3.1.4.4), encoded by ENSSHAG00000001492 or PLD2 or PLD4 or PLD1. PMID 11182251.
- H2O + phosphatidate-LD-PS pool → 1,2-diacylglycerol-LD-PS pool + Pi in the cytosol. HMR_0599 (EC 3.1.3.4), encoded by PLPP2 or PLPPR3 or LPIN1 or PLPP1 or PLPPR2 or LPIN2 or PLPPR4 or LPIN3 or PLPP4 or PLPP3. PMID 8403799, 9370313.
- 1,2-diacylglycerol-LD-PS pool + CDP-ethanolamine → CMP + H+ + PE-PS-LD pool in the cytosol. HMR_0615 (EC 2.7.8.1), encoded by CEPT1 or SELENOI. PMID 17132865.
- PE-LD pool + serine → ethanolamine + PS-LD pool in the cytosol. HMR_0622 (EC 2.7.8.29), encoded by PTDSS2. PMID 15052332.
- ethanolamine → acetaldehyde + H+ + NH3 in the cytosol. HMR_0647 (EC 4.3.1.7), no gene assigned.
- ATP + ethanolamine → ADP + ethanolamine-phosphate + H+ in the cytosol. HMR_0648 (EC 2.7.1.82), encoded by CHKA or ETNK1 or ETNK2. PMID 216713, 9370318.
- ethanolamine-phosphate + H2O → ethanolamine + Pi in the cytosol. HMR_0649 (EC 3.1.3.75), encoded by PHOSPHO1. PMID 14983068.
- CTP + ethanolamine-phosphate + H+ → CDP-ethanolamine + PPi in the cytosol. HMR_0651 (EC 2.7.7.14), encoded by PCYT2. PMID 8385107.
- 1,2-diacylglycerol-LD-PE pool + CDP-ethanolamine → CMP + H+ + PE-LD pool in the cytosol. Ethanolaminephosphotransferase (EC 2.7.8.1), encoded by CEPT1 or SELENOI. PMID 17132865.
- H2O + PE-LD pool → ethanolamine + H+ + phosphatidate-LD-PE pool in the cytosol. Phospholipase D (EC 3.1.4.4), encoded by ENSSHAG00000001492 or PLD2 or PLD4 or PLD1. PMID 1869526.
- H2O + phosphatidate-LD-PE pool → 1,2-diacylglycerol-LD-PE pool + Pi in the cytosol. Phosphatidate Phosphatase (EC 3.1.3.4), encoded by PLPP2 or PLPPR3 or LPIN1 or PLPP1 or PLPPR2 or LPIN2 or PLPPR4 or LPIN3 or PLPP4 or PLPP3. PMID 8403799, 9370313.
- H2O + PE-LD pool → 1-acyl-PE pool + H+ + fatty acid pool in the cytosol. HMR_0643 (EC 3.1.1.4), encoded by PLA2G4D or ENSSHAG00000002980 or PLA2G4E or PLA2G4F or PLA2G4C or ENSSHAG00000005351 or PLA2G4B or PLA2G6 or PLA2G1B or PLA2G12B or PLA2G10 or PLA2G2C or PLA2G2F or PLA2G2D or LOC100930955 or LOC100931218 or PLA2G4A or LOC100932477 or LOC100926652 or LOC116422136 or PLA2G3 or PLB1.
- 1-acyl-PE pool + acyl-CoA pool → CoA + PE-LD pool in the cytosol. HMR_0644 (EC 2.3.1.23), encoded by LPCAT4 or LPCAT2 or LPCAT3 or LPCAT1.
- PE-LD pool + SAM → H+ + PE-NME-LD pool + SAH in the cytosol. S-Adenosyl-L-Methionine:Phosphatidylethanolamine N-Methyltransferase (EC 2.1.1.17), encoded by PEMT.
- PE-NME-LD pool + SAM → H+ + PPE-NME2-LD pool + SAH in the cytosol. S-Adenosyl-L-Methionine:Phosphatidyl-N-Methylethanolamine N-Methyltransferase (EC 2.1.1.17), encoded by PEMT. PMID 12431977.
- PPE-NME2-LD pool + SAM → H+ + PC-LD pool + SAH in the cytosol. S-Adenosyl-L-Methionine:Phosphatidyl-N-Dimethylethanolamine N-Methyltransferase (EC 2.1.1.17), encoded by PEMT. PMID 12431977.
- H2O + PC-LD pool → choline + H+ + phosphatidate-LD-PC pool in the cytosol. Phospholipase D (EC 3.1.4.4), encoded by ENSSHAG00000001492 or PLD2 or PLD4 or PLD1. PMID 10425394, 10818442, 1869526.
- H2O + PC-LD pool → 2-lysolecithin pool + H+ + fatty acid pool in the cytosol. HMR_0630 (EC 3.1.1.4), encoded by PLA2G4D or ENSSHAG00000002980 or PLA2G4E or PLA2G4F or PLA2G4C or ENSSHAG00000005351 or PLA2G4B or PLA2G6 or PLA2G1B or PLA2G12B or PLA2G10 or PLA2G2C or PLA2G2F or PLA2G2D or LOC100930955 or LOC100931218 or PLA2G4A or LOC100932477 or LOC100926652 or LOC116422136 or PLA2G3 or PLB1. PMID 11275266, 14744027, 7356635.
- 2-lysolecithin pool + acyl-CoA pool → CoA + PC-LD pool in the cytosol. HMR_0632 (EC 2.3.1.23), encoded by LPCAT4 or LPCAT2 or LPCAT3 or LPCAT1.
- cholesterol + PC-LD pool → 2-lysolecithin pool + cholesterol-ester pool in the cytosol. Phosphatidylcholine:Sterol O-Acyltransferase (EC 2.3.1.43), encoded by LCAT. PMID 4335615, 4340992, 9829992.
- 2-lysolecithin pool + H2O → H+ + sn-glycerol-3-PC + fatty acid pool in the cytosol. HMR_0633 (EC 3.1.1.5), encoded by PNPLA6 or CLCF1 or LGALS9 or PNPLA8 or ASPG or PLA2G4A or LYPLA2 or LYPLA1 or PNPLA7 or PLB1 or PLA2G15.
- H2O + sn-glycerol-3-PC → choline + H+ + sn-glycerol-3-phosphate in the cytosol. HMR_0635 (EC 3.1.4.2), encoded by GPCPD1.
- H2O + sn-glycerol-3-PC → glycerol + H+ + phosphocholine in the cytosol. Sn-Glycero-3-Phosphocholine Cholinephosphohydrolase (EC 3.1.4.38), encoded by ENPP6.
- ATP + glycerol → ADP + H+ + sn-glycerol-3-phosphate in the cytosol. HMR_0450 (EC 2.7.1.30), encoded by GK or GK5 or LOC100929016. PMID 15845384, 6316940.
- H2O + sn-glycerol-3-PC → choline + H+ + Glycerol 2-Phosphate in the cytosol. Glycerophosphocholine Phosphodiesterase (EC 3.1.4.2), encoded by GPCPD1. PMID 182119, 3829393.
- alkyl-glycerone-3-phosphate + 2 H+ + NADPH + fatty acid pool → 2-acyl-1-alkyl-sn-glycero-3-phosphate + H2O + NADP+ in the cytosol. HMR_7597, no gene assigned.
- 1-acyl-PE pool + H2O → H+ + sn-glycerol-3-PE + fatty acid pool in the cytosol. HMR_0645 (EC 3.1.1.5), encoded by PNPLA6 or CLCF1 or LGALS9 or PNPLA8 or ASPG or PLA2G4A or LYPLA2 or LYPLA1 or PNPLA7 or PLB1 or PLA2G15.
- H2O + sn-glycerol-3-PE → ethanolamine + H+ + sn-glycerol-3-phosphate in the cytosol. HMR_0646 (EC 3.1.4.2), encoded by GPCPD1.
- ethanolamine-phosphate + SAM → H+ + N-methylethanolamine-phosphate + SAH in the cytosol. HMR_4627 (EC 2.1.1.103), encoded by LOC100918281. PMID 2403362.
- N-methylethanolamine-phosphate + SAM → 2 H+ + phosphodimethylethanolamine + SAH in the cytosol. HMR_4838 (EC 2.1.1.103), encoded by LOC100918281. PMID 2403362.
- phosphodimethylethanolamine + SAM → phosphocholine + SAH in the cytosol. HMR_4839 (EC 2.1.1.103), encoded by LOC100918281. PMID 2403362.
- 1-acylglycerol-3P pool + acyl-CoA pool → CoA + phosphatidate-LD-PE pool in the cytosol. HMR_0590 (EC 2.3.1.51), encoded by AGPAT2 or AGPAT4 or AGPAT3 or AGPAT1 or MBOAT2 or MBOAT1 or AGPAT5 or LCLAT1 or ABHD5. PMID 16620771.
- 1-acylglycerol-3P pool + acyl-CoA pool → CoA + phosphatidate-LD-PS pool in the cytosol. HMR_0591 (EC 2.3.1.51), encoded by AGPAT2 or AGPAT4 or AGPAT3 or AGPAT1 or MBOAT2 or MBOAT1 or AGPAT5 or LCLAT1 or ABHD5. PMID 16620771.
- 1-acylglycerol-3P pool + acyl-CoA pool → CoA + phosphatidate-LD-PI pool in the cytosol. HMR_0592 (EC 2.3.1.51), encoded by AGPAT2 or AGPAT4 or AGPAT3 or AGPAT1 or MBOAT2 or MBOAT1 or AGPAT5 or LCLAT1 or ABHD5. PMID 16620771.
- H2O + phosphatidate-LD-PI pool → 1,2-diacylglycerol-LD-PI pool + Pi in the cytosol. HMR_0600 (EC 3.1.3.4), encoded by PLPP2 or PLPPR3 or LPIN1 or PLPP1 or PLPPR2 or LPIN2 or PLPPR4 or LPIN3 or PLPP4 or PLPP3. PMID 8403799, 9370313.
- CDP-diacylglycerol-LD-PI pool + PPi ⇌ CTP + H+ + phosphatidate-LD-PI pool in the cytosol. HMR_0607 (EC 2.7.7.41), encoded by CDS2 or CDS1. PMID 1330695, 9370329.
- CTP + H+ + phosphatidate-LD-PI pool → CDP-diacylglycerol-LD-PI pool + PPi in the cytosol. Phosphatidate Cytidylyltransferase (EC 2.7.7.41), encoded by CDS2 or CDS1.
- CDP-diacylglycerol-LD-PI pool + inositol → CMP + H+ + PI pool in the cytosol. HMR_0610 (EC 2.7.8.11), encoded by CDIPT. PMID 9370331.
- 1-acylglycerol-3P pool + acyl-CoA pool → CoA + phosphatidate-LD-SM pool in the cytosol. 1-Acylglycerol-3-Phosphate O-Acyltransferase (EC 2.3.1.51), encoded by AGPAT2 or AGPAT4 or AGPAT3 or AGPAT1 or MBOAT2 or MBOAT1 or AGPAT5 or LCLAT1 or ABHD5. PMID 16620771.
- H2O + phosphatidate-LD-SM pool → 1,2-diacylglycerol-LD-SM pool + Pi in the cytosol. Phosphatidate Phosphatase (EC 3.1.3.4), encoded by PLPP2 or PLPPR3 or LPIN1 or PLPP1 or PLPPR2 or LPIN2 or PLPPR4 or LPIN3 or PLPP4 or PLPP3. PMID 8403799, 9370313.
- 1-acylglycerol-3P-bile-PC pool + acyl-CoA-bile-PC pool → CoA + phosphatidate-bile-PC pool in the cytosol. HMR_0594 (EC 2.3.1.51), encoded by AGPAT2 or AGPAT4 or AGPAT3 or AGPAT1 or MBOAT2 or MBOAT1 or AGPAT5 or LCLAT1 or ABHD5. PMID 16620771.
- H2O + phosphatidate-bile-PC pool → 1,2-diacylglycerol-bile-PC pool + Pi in the cytosol. HMR_0602 (EC 3.1.3.4), encoded by PLPP2 or PLPPR3 or LPIN1 or PLPP1 or PLPPR2 or LPIN2 or PLPPR4 or LPIN3 or PLPP4 or PLPP3. PMID 15258914, 17463059.
- CDP-diacylglycerol-LD-PI pool + inositol → CMP + H+ + PI pool in the endoplasmic reticulum. HMR_0613 (EC 2.7.8.11), encoded by CDIPT. PMID 9370331.
- NADP+ + 1-acylglycerol-3P pool ⇌ acylglycerone-phosphate + H+ + NADPH in the cytosol. HMR_7591 (EC 1.1.1.2), encoded by AKR1A1. PMID 7669785.
- acylglycerone-phosphate + Hydroxy Alkyl Chain → alkyl-glycerone-3-phosphate + H+ + fatty acid pool in the peroxisome. HMR_7594 (EC 2.5.1.26), encoded by AGPS.
- 1-alkyl-2-acylglycerophosphoethanolamine + H+ + NADPH + O2 → 2 H2O + NADP+ + O-1-alk-1-enyl-2-acyl-sn-glycero-3-phosphoethanolamine in the cytosol. HMR_7601 (EC 1.14.99.19), no gene assigned.
- ATP + glycerone → ADP + DHAP + H+ in the extracellular. ATP:Glycerone Phosphotransferase (EC 2.7.1.29), encoded by TKFC.
- acetylcholine + CoA ⇌ acetyl-CoA + choline in the nucleus. HMR_8362 (EC 2.3.1.6), encoded by CHAT.
- acetylcholine + H2O → acetate + choline + H+ in the extracellular. HMR_8421 (EC 3.1.1.7, 3.1.1.8), encoded by ACHE or BCHE.
- 1-radyl-2-acyl-sn-glycero-3-phosphocholine + H2O → 1-alkyl-2-lysoglycerol-3-phosphocholine + H+ + fatty acid pool in the cytosol. HMR_8522, no gene assigned.
- 1-alkyl-2-lysoglycerol-3-phosphocholine + acetyl-CoA → 2-acetyl-1-alkyl-sn-glycero-3-phosphocholine + CoA in the cytosol. HMR_8521, encoded by LPCAT4 or LPCAT2 or LPCAT1.
- 2-acetyl-1-alkyl-sn-glycero-3-phosphocholine + H2O → 1-organyl-2-lyso-sn-glycero-3-phosphocholine + acetate + H+ in the cytosol. HMR_7611 (EC 3.1.1.47), encoded by PAFAH2 or ENSSHAG00000012512 or ASPG or PAFAH1B1 or PAFAH1B2 or PAFAH1B3.
- 1-organyl-2-lyso-sn-glycero-3-phosphocholine + acetyl-CoA → 2-acetyl-1-alkyl-sn-glycero-3-phosphocholine + CoA in the cytosol. HMR_7613 (EC 2.3.1.67), encoded by LPCAT2 or LPCAT1.
- 2-acetyl-1-alkyl-sn-glycero-3-phosphocholine + H2O → 1-alkyl-2-lysoglycerol-3-phosphocholine + acetate + H+ in the cytosol. HMR_8518 (EC 3.1.1.47), encoded by PAFAH2 or ENSSHAG00000012512 or ASPG or PAFAH1B1 or PAFAH1B2 or PAFAH1B3.
- 1-alkyl-2-lysoglycerol-3-phosphocholine + H2O → choline + H+ + 1-Alkyl-Sn-Glycerol 3-Phosphate in the cytosol. RE3378C (EC 1.14.14.1), no gene assigned.
- acetyl-CoA + 1-Alkyl-Sn-Glycerol 3-Phosphate ⇌ CoA + 1-Alkyl-2-Acetyl-Sn-Glycerol 3-Phosphate in the cytosol. RE3039C, no gene assigned.
- H2O + 1-Alkyl-2-Acetyl-Sn-Glycerol 3-Phosphate ⇌ 1-alkyl-2-acetyl-sn-glycerol + Pi in the cytosol. Alkylacetylglycerophosphatase (EC 3.1.3.59), no gene assigned. PMID 8786821.
- H2O + PC-LD pool → choline + H+ + phosphatidate-LD-PC pool in the Golgi apparatus. HMR_8523 (EC 3.1.4.4), encoded by ENSSHAG00000001492 or PLD2 or PLD4 or PLD1.
- CTP + H+ + phosphatidate-LD-PI pool → PPi + CDP-diacylglycerol-LD-PI pool in the mitochondria. Phosphatidate Cytidylyltransferase (EC 2.7.7.41), encoded by CDS2 or CDS1.
- 1,2-diacylglycerol-LD-TAG pool + ATP ⇌ ADP + H+ + phosphatidate-LD-TAG pool in the nucleus. Diacylglycerol Phosphate Kinase (Homo Sapiens) (EC 2.7.1.107), encoded by DGKI or DGKZ.
- PE-LD pool + 3 SAM → 3 H+ + 3 SAH + PC-LD pool in the mitochondria. Phosphatidylethanolamine N-Methyltransferase (EC 2.1.1.17), encoded by PEMT. PMID 9989271.
- H2O + PC-LD pool → choline + H+ + phosphatidate-LD-PC pool in the mitochondria. Choline Phosphatase (EC 3.1.4.4), encoded by PLD1. PMID 11481335, 8530346.
- PE-LD pool + 3 SAM → 3 H+ + PC-LD pool + 3 SAH in the endoplasmic reticulum. Phosphatidylethanolamine N-Methyltransferase (EC 2.1.1.17), encoded by PEMT. PMID 9989271.
- H2O + PC-LD pool → choline + H+ + phosphatidate-LD-PC pool in the endoplasmic reticulum. HMR_8525 (EC 3.1.4.4), encoded by ENSSHAG00000001492 or PLD2 or PLD4 or PLD1.
- SAM + Phosphatidyl-N-Methylethanolamine → 2 H+ + SAH + Phosphatidyl-N-Dimethylethanolamine in the mitochondria. Phosphatidylethanolamine N-Methyltransferase (EC 2.1.1.17), encoded by PEMT. PMID 12431977.
- SAM + Phosphatidyl-N-Dimethylethanolamine → SAH + PC-LD pool in the mitochondria. Phosphatidylethanolamine N-Methyltransferase (EC 2.1.1.17), encoded by PEMT. PMID 12431977.
- SAM + Phosphatidyl-N-Methylethanolamine → 2 H+ + SAH + Phosphatidyl-N-Dimethylethanolamine in the endoplasmic reticulum. Phosphatidylethanolamine N-Methyltransferase (EC 2.1.1.17), encoded by PEMT. PMID 12431977.
- SAM + Phosphatidyl-N-Dimethylethanolamine → PC-LD pool + SAH in the endoplasmic reticulum. Phosphatidylethanolamine N-Methyltransferase (EC 2.1.1.17), encoded by PEMT. PMID 12431977.
- H+ + NADPH + 1-Acylglycerone 3-Phosphate → NADP+ + Lysophosphatidic Acid in the cytosol. Alcohol Dehydrogenase (NADP+) (EC 1.1.1.2), encoded by AKR1A1. PMID 7669785.
- alkyl-glycerone-3-phosphate + H+ + NADPH → NADP+ + 1-Alkyl-Sn-Glycerol 3-Phosphate in the cytosol. Alcohol Dehydrogenase (NADP+) (EC 1.1.1.2), encoded by AKR1A1. PMID 3615425.
- H2O + PS-LD pool → H+ + serine + phosphatidate-LD-PS pool in the Golgi apparatus. Phospholipase D (EC 3.1.4.4), encoded by PLD1. PMID 11182251.
- H2O + PS-LD pool → H+ + serine + phosphatidate-LD-PS pool in the endoplasmic reticulum. Phospholipase D (EC 3.1.4.4), encoded by PLD1. PMID 11182251.
- Very Low Density Lipoprotein [cytosol] → Very Low Density Lipoprotein [extracellular]. Secretion of VLDL, no gene assigned.
- Chylomicron Lipoprotein [cytosol] → Chylomicron Lipoprotein [extracellular]. Secretion of Chylomicron, no gene assigned.

Genes: GK, GK5, LOC100929016, CHPT1, CEPT1, GPD1L, GPD2, ADPRM, GPAT3, GPAT2, GPAT4, GPAM, AGPAT2, AGPAT4, AGPAT3, AGPAT1, MBOAT2, MBOAT1, AGPAT5, LCLAT1, ABHD5, CDS2, CDS1, PGS1, CRLS1, PLPP2, PLPPR3, LPIN1, PLPP1, PLPPR2, LPIN2, PLPPR4, LPIN3, PLPP4, PLPP3, CDIPT, SELENOI, PTDSS2, PTDSS1, ENSSHAG00000001492, PLD2, PLD4, PLD1, PLA2G4D, ENSSHAG00000002980, PLA2G4E, PLA2G4F, PLA2G4C, ENSSHAG00000005351, PLA2G4B, PLA2G6, PLA2G1B, PLA2G12B, PLA2G10, PLA2G2C, PLA2G2F, PLA2G2D, LOC100930955, LOC100931218, PLA2G4A, LOC100932477, LOC100926652, LOC116422136, PLA2G3, PLB1, LPCAT4, LPCAT2, LPCAT3, LPCAT1, PNPLA6, CLCF1, LGALS9, PNPLA8, ASPG, LYPLA2, LYPLA1, PNPLA7, PLA2G15, LCAT, GPCPD1, CHKA, PCYT1A, PCYT1B, CHAT, ACHE, BCHE, ETNK1, ETNK2, PHOSPHO1, PCYT2, PEMT, LOC100918281, AKR1A1, AGPS, PAFAH2, ENSSHAG00000012512, PAFAH1B1, PAFAH1B2, PAFAH1B3, TKFC, ENPP6, ALPL, LOC116423490, DGKI, DGKZ, LOC100934707, PTPMT1